Organism: Helopsaltes ochotensis. Proteins placed by automatic annotation (unreviewed entries).

Member: thymidylate synthase (EC 2.1.1.45). Genes: Tyms (LOCOCH_R04879, A0A7L1RIX3)
  dUMP + (6R)-5,10-methylene-5,6,7,8-tetrahydrofolate = 7,8-dihydrofolate + dTMP [RHEA:12104]

Pathway: dTTP biosynthesis (pyrimidine metabolism) in Helopsaltes ochotensis.
